Pathway: Citrate cycle (TCA cycle) - Ectothiorhodospira sp. BSL-9
KEGG pathway ebs00020
Organism: Ectothiorhodospira sp. BSL-9 (Prokaryotes > Bacteria > other Gammaproteobacteria > Ectothiorhodospira)
Projected from a reference pathway through KEGG orthologs, so not all of it need apply to this organism.
Class: Metabolism > Carbohydrate metabolism

The citrate cycle (TCA cycle, Krebs cycle) is an important aerobic pathway for the final steps of the oxidation of carbohydrates and fatty acids. The cycle starts with acetyl-CoA, the activated form of acetate, derived from glycolysis and pyruvate oxidation for carbohydrates and from beta oxidation of fatty acids. The two-carbon acetyl group in acetyl-CoA is transferred to the four-carbon compound of oxaloacetate to form the six-carbon compound of citrate. In a series of reactions two carbons in citrate are oxidized to CO2 and the reaction pathway supplies NADH for use in the oxidative phosphorylation and other metabolic processes. The pathway also supplies important precursor metabolites including 2-oxoglutarate. At the end of the cycle the remaining four-carbon part is transformed back to oxaloacetate. According to the genome sequence data, many organisms seem to lack genes for the full cycle, but contain genes for specific segments.

[Citrate cycle (TCA cycle, Krebs cycle) (module M00009, complete in this genome)]
(1) Acetyl-CoA + Oxaloacetate <=> Citrate. Citrate + CoA <=> Acetyl-CoA + H2O + Oxaloacetate (R00351, EC 2.3.3.1, 2.3.3.5). Catalysed by citrate synthase: gltA (ECTOBSL9_3080); 2-methylcitrate synthase: ECTOBSL9_2086.
(2) Citrate <=> Isocitrate. Citrate <=> cis-Aconitate + H2O (R01325, EC 4.2.1.3). Catalysed by aconitate hydratase: acnA (ECTOBSL9_2702); aconitate hydratase 2 / 2-methylisocitrate dehydratase: ECTOBSL9_2701. Then: Isocitrate <=> cis-Aconitate + H2O (R01900, EC 4.2.1.3). Catalysed by aconitate hydratase: acnA; aconitate hydratase 2 / 2-methylisocitrate dehydratase: ECTOBSL9_2701. Alternatively: Citrate <=> Isocitrate (R01324, EC 4.2.1.3). Catalysed by aconitate hydratase: acnA; aconitate hydratase 2 / 2-methylisocitrate dehydratase: ECTOBSL9_2701.
(3) Isocitrate => 2-Oxoglutarate. Isocitrate + NADP+ <=> Oxalosuccinate + NADPH + H+ (R01899, EC 1.1.1.42). Catalysed by isocitrate dehydrogenase: ECTOBSL9_2697. Then: Oxalosuccinate <=> 2-Oxoglutarate + CO2 (R00268, EC 1.1.1.42). Catalysed by isocitrate dehydrogenase: ECTOBSL9_2697. Alternatively: Isocitrate + NADP+ <=> 2-Oxoglutarate + CO2 + NADPH + H+ (R00267, EC 1.1.1.42). Catalysed by isocitrate dehydrogenase: ECTOBSL9_2697.
(4) 2-Oxoglutarate + Enzyme N6-(lipoyl)lysine => [Dihydrolipoyllysine-residue succinyltransferase] S-succinyldihydrolipoyllysine. 2-Oxoglutarate + Thiamin diphosphate <=> 3-Carboxy-1-hydroxypropyl-ThPP + CO2 (R00621, EC 1.2.4.2). Catalysed by 2-oxoglutarate dehydrogenase E1 component: sucA (ECTOBSL9_1123). Then: 3-Carboxy-1-hydroxypropyl-ThPP + Enzyme N6-(lipoyl)lysine <=> [Dihydrolipoyllysine-residue succinyltransferase] S-succinyldihydrolipoyllysine + Thiamin diphosphate (R03316, EC 1.2.4.2). Catalysed by 2-oxoglutarate dehydrogenase E1 component: sucA. Alternatively: 2-Oxoglutarate + Enzyme N6-(lipoyl)lysine <=> [Dihydrolipoyllysine-residue succinyltransferase] S-succinyldihydrolipoyllysine + CO2 (R01700, EC 1.2.4.2). Catalysed by 2-oxoglutarate dehydrogenase E1 component: sucA.
(5) [Dihydrolipoyllysine-residue succinyltransferase] S-succinyldihydrolipoyllysine <=> Succinyl-CoA + Enzyme N6-(dihydrolipoyl)lysine. Succinyl-CoA + Enzyme N6-(dihydrolipoyl)lysine <=> CoA + [Dihydrolipoyllysine-residue succinyltransferase] S-succinyldihydrolipoyllysine (R02570, EC 2.3.1.61). Catalysed by 2-oxoglutarate dehydrogenase E2 component (dihydrolipoamide succinyltransferase): ECTOBSL9_1122.
(6) Enzyme N6-(dihydrolipoyl)lysine <=> Enzyme N6-(lipoyl)lysine. Enzyme N6-(dihydrolipoyl)lysine + NAD+ <=> Enzyme N6-(lipoyl)lysine + NADH + H+ (R07618, EC 1.8.1.4). Catalysed by dihydrolipoyl dehydrogenase: ECTOBSL9_0782, ECTOBSL9_1801, ECTOBSL9_1121, ECTOBSL9_2155.
(7) Succinyl-CoA <=> Succinate. ATP + Succinate + CoA <=> ADP + Orthophosphate + Succinyl-CoA (R00405, EC 6.2.1.5). Catalysed by succinyl-CoA synthetase alpha subunit: ECTOBSL9_0385; succinyl-CoA synthetase beta subunit: sucC (ECTOBSL9_0386).
(8) Succinate <=> Fumarate. Quinone + Succinate <=> Hydroquinone + Fumarate (R02164, EC 1.3.5.1). Catalysed by succinate dehydrogenase flavoprotein subunit: ECTOBSL9_3173; succinate dehydrogenase iron-sulfur subunit: ECTOBSL9_3174; succinate dehydrogenase cytochrome b subunit: ECTOBSL9_3171; succinate dehydrogenase membrane anchor subunit: ECTOBSL9_3172; succinate dehydrogenase flavoprotein subunit: ECTOBSL9_2585; succinate dehydrogenase iron-sulfur subunit: ECTOBSL9_2584; succinate dehydrogenase subunit C: ECTOBSL9_2583; succinate dehydrogenase subunit D: ECTOBSL9_2582.
(9) Fumarate <=> (S)-Malate. (S)-Malate <=> Fumarate + H2O (R01082, EC 4.2.1.2). Catalysed by fumarate hydratase, class I: ECTOBSL9_2127; fumarate hydratase, class II: aspA (ECTOBSL9_2706).
(10) (S)-Malate <=> Oxaloacetate. (S)-Malate + NAD+ <=> Oxaloacetate + NADH + H+ (R00342, EC 1.1.1.37). Catalysed by malate dehydrogenase: ECTOBSL9_0512.

[Pyruvate oxidation, pyruvate => acetyl-CoA (module M00307, complete in this genome)]
(1) Pyruvate + Thiamin diphosphate => 2-(alpha-Hydroxyethyl)thiamine diphosphate. Pyruvate + Thiamin diphosphate <=> 2-(alpha-Hydroxyethyl)thiamine diphosphate + CO2 (R00014, EC 1.2.4.1). Catalysed by pyruvate dehydrogenase E1 component: aceE (ECTOBSL9_2153).
(2) 2-(alpha-Hydroxyethyl)thiamine diphosphate + Enzyme N6-(lipoyl)lysine <=> [Dihydrolipoyllysine-residue acetyltransferase] S-acetyldihydrolipoyllysine + Thiamin diphosphate (R03270, EC 1.2.4.1). Catalysed by pyruvate dehydrogenase E1 component: aceE.
(3) [Dihydrolipoyllysine-residue acetyltransferase] S-acetyldihydrolipoyllysine <=> Acetyl-CoA + Enzyme N6-(dihydrolipoyl)lysine. Acetyl-CoA + Enzyme N6-(dihydrolipoyl)lysine <=> CoA + [Dihydrolipoyllysine-residue acetyltransferase] S-acetyldihydrolipoyllysine (R02569, EC 2.3.1.12). Catalysed by pyruvate dehydrogenase E2 component (dihydrolipoyllysine-residue acetyltransferase): ECTOBSL9_2154.
Alternative to steps 1-3: Pyruvate => Acetyl-CoA. Pyruvate + CoA + NAD+ <=> Acetyl-CoA + CO2 + NADH + H+ (R00209, EC 1.2.1.104). Catalysed by pyruvate dehydrogenase E1 component: aceE; dihydrolipoyl dehydrogenase: ECTOBSL9_0782, ECTOBSL9_1801, ECTOBSL9_1121, ECTOBSL9_2155; pyruvate dehydrogenase E2 component (dihydrolipoyllysine-residue acetyltransferase): ECTOBSL9_2154. Alternatively: 2 Reduced ferredoxin + Acetyl-CoA + CO2 + 2 H+ <=> 2 Oxidized ferredoxin + Pyruvate + CoA (R01196, EC 1.2.7.1). Catalysed by pyruvate-ferredoxin/flavodoxin oxidoreductase: ECTOBSL9_1385. Alternatively: Pyruvate + CoA + Oxidized flavodoxin <=> Acetyl-CoA + CO2 + Reduced flavodoxin (R10866, EC 1.2.8.1). Catalysed by pyruvate-ferredoxin/flavodoxin oxidoreductase: ECTOBSL9_1385.
(4) Enzyme N6-(dihydrolipoyl)lysine <=> Enzyme N6-(lipoyl)lysine. Reaction R07618 (ECTOBSL9_0782, ECTOBSL9_1801, ECTOBSL9_1121, ECTOBSL9_2155), as in step 6 of module M00009.

[Further reactions]
Oxaloacetate => Phosphoenolpyruvate. ATP + Oxaloacetate <=> ADP + Phosphoenolpyruvate + CO2 (R00341, EC 4.1.1.49). Catalysed by phosphoenolpyruvate carboxykinase (ATP): ECTOBSL9_3213.
Oxaloacetate => Phosphoenolpyruvate. GTP + Oxaloacetate <=> GDP + Phosphoenolpyruvate + CO2 (R00431, EC 4.1.1.32). Catalysed by phosphoenolpyruvate carboxykinase (GTP): ECTOBSL9_2939.
Oxaloacetate => Phosphoenolpyruvate. ITP + Oxaloacetate <=> IDP + Phosphoenolpyruvate + CO2 (R00726, EC 4.1.1.32). Catalysed by phosphoenolpyruvate carboxykinase (GTP): ECTOBSL9_2939.
Pyruvate => Oxaloacetate. ATP + Pyruvate + HCO3- <=> ADP + Orthophosphate + Oxaloacetate (R00344, EC 6.4.1.1). Catalysed by pyruvate carboxylase subunit A: ECTOBSL9_2867; pyruvate carboxylase subunit B: ECTOBSL9_2868.

[Compounds on the reference map, across all species]
Pyruvate; Acetyl-CoA; 2-Oxoglutarate; Oxaloacetate; Succinate; Thiamin diphosphate; Phosphoenolpyruvate; Succinyl-CoA; Fumarate; (S)-Malate; Citrate; Isocitrate; cis-Aconitate; 2-(alpha-Hydroxyethyl)thiamine diphosphate; Oxalosuccinate; 3-Carboxy-1-hydroxypropyl-ThPP; Enzyme N6-(lipoyl)lysine; Enzyme N6-(dihydrolipoyl)lysine; [Dihydrolipoyllysine-residue succinyltransferase] S-succinyldihydrolipoyllysine; [Dihydrolipoyllysine-residue acetyltransferase] S-acetyldihydrolipoyllysine

[Modules complete in this genome]
Citrate cycle, first carbon oxidation, oxaloacetate => 2-oxoglutarate (M00010)
Citrate cycle, second carbon oxidation, 2-oxoglutarate => oxaloacetate (M00011)
Gluconeogenesis, oxaloacetate => fructose-6P (M00003)
Citrate cycle (TCA cycle, Krebs cycle) (M00009)
Pyruvate oxidation, pyruvate => acetyl-CoA (M00307)
Methylcitrate cycle (M00982)

[Related pathways]
Glycolysis / Gluconeogenesis; Ascorbate and aldarate metabolism; Fatty acid biosynthesis; Fatty acid degradation; Oxidative phosphorylation; Arginine biosynthesis; Alanine, aspartate and glutamate metabolism; Valine, leucine and isoleucine degradation; Tyrosine metabolism; D-Amino acid metabolism; Glyoxylate and dicarboxylate metabolism
